Organism: Secale cereale
Source: MapMan bin assignment (PLAZA 5.0)

Component (1):
GWHGASIY011646

Component (1):
GWHGASIY024784

Component (1):
GWHGASIY038900

MapMan bin: DNA damage response > homologous recombination repair (HR) > DNA resection MRE11-RAD50-NBS1 (MRN) complex
Identifier: 14.3.3
Parent bin: DNA damage response > homologous recombination repair (HR)
Child terms with annotated genes: DNA damage response > homologous recombination repair (HR) > DNA resection MRE11-RAD50-NBS1 (MRN) complex > component MRE11 (1); DNA damage response > homologous recombination repair (HR) > DNA resection MRE11-RAD50-NBS1 (MRN) complex > component RAD50 (1); DNA damage response > homologous recombination repair (HR) > DNA resection MRE11-RAD50-NBS1 (MRN) complex > component NBS1 (1)
